One subsystem of Path2Models BMID000000141799, a genome-scale metabolic model of Pan troglodytes: 10 reactions and 30 genes.
The model assigns no subsystems; reactions are grouped by the KEGG pathway of their KEGG reaction, so a group may be only a fragment of its pathway. Arrows are two-way because the pipeline did not curate directions.

1. UDP-N-acetyl-D-glucosamine:O-oligosaccharide-glycoprotein (N-acetyl-D-glucosamine to N-acetyl-D-galactosamine of N-acetyl-beta-D-glucosaminyl-1,3-N-acetyl-D-galactosaminyl-R) beta-1,6-N-acetyl-D-glucosaminyltransferase, EC 2.4.1.148
   H(+) + UDP + N-Acetyl-beta-D-glucosaminyl-1,6-(N-acetyl-beta-D-glucosaminyl-1,3)-N-acetyl-D-galactosaminyl-R <=> UDP-N-acetyl-alpha-D-glucosamine(2-) + N-Acetyl-beta-D-glucosaminyl-1,3-N-acetyl-D-galactosaminyl-R  (intracellular)
   Genes: GCNT3

2. MNXR59960_i, EC 2.4.1.147
   UDP + N-Acetyl-beta-D-glucosaminyl-1,3-N-acetyl-D-galactosaminyl-R <=> UDP-N-acetyl-alpha-D-glucosamine(2-) + MNXM5996  (intracellular)
   Genes: B3GNT6

3. MNXR59961_i, EC 2.4.1.102, 2.4.1.148
   UDP + MNXM9263 <=> UDP-N-acetyl-alpha-D-glucosamine(2-) + MNXM5996  (intracellular)
   Genes: GCNT1

4. MNXR16361_i, EC 2.4.99.3
   CMP-N-acetyl-beta-neuraminate + MNXM5996 <=> MNXM13343 + CMP  (intracellular)
   Genes: ST6GALNAC1

5. MNXR59958_i, EC 2.4.1.41
   UDP + MNXM5996 <=> UDP-N-acetyl-alpha-D-galactosamine + Protein serine  (intracellular)
   Genes: GALNT18 or GALNT8 or GALNT6 or GALNT2 or GALNT14 or GALNT13 or GALNT3 or GALNT10 or GALNT17 or GALNT11 or GALNTL5 or GALNT16 or GALNT1 or GALNT5 or GALNT15 or GALNTL6 or GALNT9 or GALNT7 or 746171 or GALNT12

6. MNXR59959_i, EC 2.4.1.122
   UDP + Peptide beta-D-galactosyl-(1->3)-N-acetyl-alpha-D-galactosaminyl-L-serine <=> MNXM5996 + UDP-alpha-D-galactose  (intracellular)
   Genes: C1GALT1C1 or C1GALT1

7. MNXR60463_i, EC 2.4.1.-
   UDP-alpha-D-galactose + MNXM9263 <=> MNXM13371 + UDP  (intracellular)
   Genes: B4GALT5

8. MNXR59962_i, EC 2.4.1.102
   UDP + beta-D-Galactosyl-1,3-(N-acetyl-beta-D-glucosaminyl-1,6)-N-acetyl-D-galactosaminyl-R <=> UDP-N-acetyl-alpha-D-glucosamine(2-) + Peptide beta-D-galactosyl-(1->3)-N-acetyl-alpha-D-galactosaminyl-L-serine  (intracellular)
   Genes: GCNT3 or GCNT4 or GCNT1

9. MNXR36234_i, EC 2.4.99.4
   CMP-N-acetyl-beta-neuraminate + Peptide beta-D-galactosyl-(1->3)-N-acetyl-alpha-D-galactosaminyl-L-serine <=> CMP + α-N-acetylneuraminyl-2,3-β-D-galactosyl-1,3-N-acetyl-α-D-galactosaminyl-R  (intracellular)
   Genes: ST3GAL1 or ST3GAL2

10. MNXR36235_i, EC 2.4.99.3
   CMP-N-acetyl-beta-neuraminate + α-N-acetylneuraminyl-2,3-β-D-galactosyl-1,3-N-acetyl-α-D-galactosaminyl-R <=> MNXM13329 + CMP  (intracellular)
   Genes: ST6GALNAC1

Subsystem: Mucin type O-Glycan biosynthesis